L-serine biosynthesis in Paraburkholderia eburnea

Class: Amino-acid biosynthesis. Proteins placed by automatic annotation (unreviewed entries).

Sub-pathway: L-serine from 3-phospho-D-glycerate
Step 2 of 3: phosphoserine transaminase (EC 2.6.1.52). Genes: serC (B0G62_12095, A0A2S4LXB6), serC (B0G62_104141, A0A2S4MDP6)
  O-phospho-L-serine + 2-oxoglutarate = 3-phosphooxypyruvate + L-glutamate [RHEA:14329]
  4-(phosphooxy)-L-threonine + 2-oxoglutarate = (R)-3-hydroxy-2-oxo-4-phosphooxybutanoate + L-glutamate [RHEA:16573]
Step 3 of 3: phosphoserine phosphatase (EC 3.1.3.3). Genes: B0G62_10310 (A0A2S4MFJ4)
  O-phospho-D-serine + H2O = D-serine + phosphate [RHEA:24873]
  O-phospho-L-serine + H2O = L-serine + phosphate [RHEA:21208]
